Organism: Legionella drancourtii LLAP12. Proteins placed by automatic annotation (unreviewed entries).

Member: dTDP-4-dehydrorhamnose 3,5-epimerase (EC 5.1.3.13). Genes: LDG_8737 (G9ETV1)
  dTDP-4-dehydro-6-deoxy-alpha-D-glucose = dTDP-4-dehydro-beta-L-rhamnose [RHEA:16969]
Member: dTDP-4-dehydrorhamnose reductase (EC 1.1.1.133). Genes: LDG_8735 (G9ETU9)
  dTDP-beta-L-rhamnose + NADP(+) = dTDP-4-dehydro-beta-L-rhamnose + NADPH + H(+) [RHEA:21796]

Pathway: dTDP-L-rhamnose biosynthesis (carbohydrate biosynthesis) in Legionella drancourtii LLAP12.
